# Thiamine metabolism - Magnolia sinica
KEGG pathway msin00730
Organism: Magnolia sinica (Eukaryotes > Plants > other Core angiosperms > Magnolia family)
Projected from a reference pathway through KEGG orthologs, so not all of it need apply to this organism.
Class: Metabolism > Metabolism of cofactors and vitamins

Thiamine salvage pathway, HMP/HET => TMP (module M00899, complete in this genome):
1) 5-(2-Hydroxyethyl)-4-methylthiazole => 4-Methyl-5-(2-phosphooxyethyl)thiazole. ATP + 5-(2-Hydroxyethyl)-4-methylthiazole <=> ADP + 4-Methyl-5-(2-phosphooxyethyl)thiazole (R04448, EC 2.7.1.50). Catalysed by hydroxyethylthiazole kinase: 131245711.
2) New starting compound: 4-Amino-5-hydroxymethyl-2-methylpyrimidine => 4-Amino-2-methyl-5-(phosphooxymethyl)pyrimidine. ATP + 4-Amino-5-hydroxymethyl-2-methylpyrimidine <=> ADP + 4-Amino-2-methyl-5-(phosphooxymethyl)pyrimidine (R03471, EC 2.7.1.49). Catalysed by hydroxymethylpyrimidine kinase / phosphomethylpyrimidine kinase / thiamine-phosphate diphosphorylase: 131242575.
3) 4-Amino-2-methyl-5-(phosphooxymethyl)pyrimidine => 4-Amino-5-hydroxymethyl-2-methylpyrimidine diphosphate. ATP + 4-Amino-2-methyl-5-(phosphooxymethyl)pyrimidine <=> ADP + 4-Amino-5-hydroxymethyl-2-methylpyrimidine diphosphate (R04509, EC 2.7.4.7). Catalysed by hydroxymethylpyrimidine kinase / phosphomethylpyrimidine kinase / thiamine-phosphate diphosphorylase: 131242575.
4) 4-Amino-5-hydroxymethyl-2-methylpyrimidine diphosphate + 4-Methyl-5-(2-phosphooxyethyl)thiazole => Thiamin monophosphate. 4-Amino-5-hydroxymethyl-2-methylpyrimidine diphosphate + 4-Methyl-5-(2-phosphooxyethyl)thiazole <=> Diphosphate + Thiamin monophosphate (R03223, EC 2.5.1.3). Catalysed by hydroxymethylpyrimidine kinase / phosphomethylpyrimidine kinase / thiamine-phosphate diphosphorylase: 131242575.

Thiamine biosynthesis, plants, AIR (+ NAD+) => TMP/thiamine/TPP (module M00897, partly present):
1) Glycine + NAD+ => ADP-5-ethyl-4-methylthiazole-2-carboxylate. NAD+ + Glycine + [Protein]-L-cysteine <=> ADP-5-ethyl-4-methylthiazole-2-carboxylate + Nicotinamide + [Protein]-dehydroalanine + 3 H2O (R10685, EC 2.4.2.60). Catalysed by cysteine-dependent adenosine diphosphate thiazole synthase: 131221413, 131239167.
2) ADP-5-ethyl-4-methylthiazole-2-carboxylate => 2-(2-Carboxy-4-methylthiazol-5-yl)ethyl phosphate. Reaction R10711. No gene is listed for this step.
3) New starting compound: Aminoimidazole ribotide => 4-Amino-2-methyl-5-(phosphooxymethyl)pyrimidine. Reaction R03472. No gene is listed for this step.
4) 4-Amino-2-methyl-5-(phosphooxymethyl)pyrimidine => 4-Amino-5-hydroxymethyl-2-methylpyrimidine diphosphate. Reaction R04509 (131242575), as in step 3 of module M00899.
5) 4-Amino-5-hydroxymethyl-2-methylpyrimidine diphosphate + 2-(2-Carboxy-4-methylthiazol-5-yl)ethyl phosphate => Thiamin monophosphate. 4-Amino-5-hydroxymethyl-2-methylpyrimidine diphosphate + 2-(2-Carboxy-4-methylthiazol-5-yl)ethyl phosphate <=> Thiamin monophosphate + Diphosphate + CO2 (R10712, EC 2.5.1.3). Catalysed by hydroxymethylpyrimidine kinase / phosphomethylpyrimidine kinase / thiamine-phosphate diphosphorylase: 131242575.
6) Thiamin monophosphate => Thiamine. Thiamin monophosphate + H2O <=> Thiamine + Orthophosphate (R02135, EC 3.1.3.100). Catalysed by ribosome biogenesis GTPase / thiamine phosphate phosphatase: 131239523; thiamine phosphate phosphatase / amino-HMP aminohydrolase: 131219463, 131240634, 131240635, 131245728.
7) Thiamine => Thiamin diphosphate. ATP + Thiamine <=> AMP + Thiamin diphosphate (R00619, EC 2.7.6.2). Catalysed by thiamine pyrophosphokinase: 131230995.

Further reactions:
* Thiamin diphosphate => Thiamin monophosphate. Thiamin diphosphate + H2O <=> Thiamin monophosphate + Orthophosphate (R00615, EC 3.6.1.15, 3.6.1.-). Catalysed by nucleoside-triphosphatase: 131243329; ribosome biogenesis GTPase / thiamine phosphate phosphatase: 131239523.
* Thiamin diphosphate => Thiamin triphosphate. Thiamin diphosphate + ADP <=> Thiamin triphosphate + AMP (R11319, EC 2.7.4.3). Catalysed by adenylate kinase: 131236767, 131236930, 131230225, 131243052, 131216917, 131216976.
* N-Formyl-4-amino-5-aminomethyl-2-methylpyrimidine => 4-Amino-5-aminomethyl-2-methylpyrimidine. N-Formyl-4-amino-5-aminomethyl-2-methylpyrimidine + H2O <=> 4-Amino-5-aminomethyl-2-methylpyrimidine + Formate (R11313, EC 3.5.1.-). Catalysed by formylaminopyrimidine deformylase / aminopyrimidine aminohydrolase: 131231325.
* 4-Amino-5-aminomethyl-2-methylpyrimidine => 4-Amino-5-hydroxymethyl-2-methylpyrimidine. 4-Amino-5-aminomethyl-2-methylpyrimidine + H2O <=> 4-Amino-5-hydroxymethyl-2-methylpyrimidine + Ammonia (R09993, EC 3.5.99.-). Catalysed by formylaminopyrimidine deformylase / aminopyrimidine aminohydrolase: 131231325; thiamine phosphate phosphatase / amino-HMP aminohydrolase: 131219463, 131240634, 131240635, 131245728.
* D-Glyceraldehyde 3-phosphate + Pyruvate => 1-Deoxy-D-xylulose 5-phosphate. Pyruvate + D-Glyceraldehyde 3-phosphate <=> 1-Deoxy-D-xylulose 5-phosphate + CO2 (R05636, EC 2.2.1.7). Catalysed by 1-deoxy-D-xylulose-5-phosphate synthase: 131255716, 131256794, 131229347, 131230706, 131217131, 131217132, 131217133.
* [Enzyme]-cysteine + L-Cysteine => [Enzyme]-S-sulfanylcysteine. [Enzyme]-cysteine + L-Cysteine <=> [Enzyme]-S-sulfanylcysteine + L-Alanine (R07460, EC 2.8.1.7). Catalysed by cysteine desulfurase: 131234913.

Modules complete in this genome:
* Thiamine salvage pathway, HMP/HET => TMP (M00899)
